# Other glycan degradation - Cicer arietinum (chickpea)
KEGG pathway cam00511
Organism: Cicer arietinum (chickpea) (Eukaryotes > Plants > Eudicots > Pea family)
The steps and any description are KEGG's general ones. This genome's genes are matched to them by orthology.
Class: Metabolism > Glycan biosynthesis and metabolism

Genes:
101488579: uncharacterized protein [K01190; EC 3.2.1.23]
101511475: beta-galactosidase 17 isoform X1 [K12309; EC 3.2.1.23]
101494320: beta-hexosaminidase 2 [K12373; EC 3.2.1.52]
101495656: beta-hexosaminidase 1-like [K12373; EC 3.2.1.52]
101508517: beta-hexosaminidase 1-like [K12373; EC 3.2.1.52]
101490825: probable alpha-mannosidase At5g13980 isoform X1 [K01191; EC 3.2.1.24]
101497797: alpha-mannosidase [K01191; EC 3.2.1.24]
101507790: alpha-mannosidase At3g26720 isoform X1 [K01191; EC 3.2.1.24]
101508143: cytosolic endo-beta-N-acetylglucosaminidase 1 [K01227; EC 3.2.1.96]
101494780: alpha-L-fucosidase 1-like [K01206; EC 3.2.1.51]
101498877: alpha-L-fucosidase 1 isoform X2 [K01206; EC 3.2.1.51]
101504366: alpha-L-fucosidase 2 [K15923; EC 3.2.1.51]
101492551: probable isoaspartyl peptidase/L-asparaginase 3 isoform X1 [K01444; EC 3.5.1.26]
101499378: uncharacterized protein isoform X2 [K17108; EC 3.2.1.45]
101514559: uncharacterized protein isoform X1 [K17108; EC 3.2.1.45]
